A KEGG organism pathway
Organism: Dermatophagoides pteronyssinus (European house dust mite) (Eukaryotes > Animals > other Arthropods > Chelicerates)
The steps and any description are KEGG's general ones. This genome's genes are matched to them by orthology.

## Reaction sequence 1
1. 3-Phospho-D-glycerate <=> 3-Phosphonooxypyruvate. 3-Phospho-D-glycerate + NAD+ <=> 3-Phosphonooxypyruvate + NADH + H+ (R01513, EC 1.1.1.95). Catalysed by D-3-phosphoglycerate dehydrogenase / 2-oxoglutarate reductase: 113794087.
2. 3-Phosphonooxypyruvate <=> O-Phospho-L-serine. O-Phospho-L-serine + 2-Oxoglutarate <=> 3-Phosphonooxypyruvate + L-Glutamate (R04173, EC 2.6.1.52). Catalysed by phosphoserine aminotransferase: 113790196.
3. O-Phospho-L-serine => L-Serine. O-Phospho-L-serine + H2O <=> L-Serine + Orthophosphate (R00582, EC 3.1.3.3). Catalysed by phosphoserine phosphatase: 113797218.

## Reaction sequence 2
1. Glycine + Lipoylprotein <=> [Protein]-S8-aminomethyldihydrolipoyllysine + CO2 (R03425, EC 1.4.4.2). Catalysed by glycine cleavage system P protein (glycine dehydrogenase): 113789946.
2. [Protein]-S8-aminomethyldihydrolipoyllysine + Tetrahydrofolate <=> Dihydrolipoylprotein + 5,10-Methylenetetrahydrofolate + Ammonia (R04125, EC 2.1.2.10). Catalysed by glycine cleavage system T protein (aminomethyltransferase): 113797404.
3. Dihydrolipoylprotein => Lipoylprotein. Dihydrolipoylprotein + NAD+ <=> Lipoylprotein + NADH + H+ (R03815, EC 1.8.1.4). Catalysed by dihydrolipoyl dehydrogenase: 113797935.
4. From the substrate of step 2: Glycine + Tetrahydrofolate => Ammonia + 5,10-Methylenetetrahydrofolate. Glycine + Tetrahydrofolate + NAD+ <=> 5,10-Methylenetetrahydrofolate + Ammonia + CO2 + NADH + H+ (R01221, EC 1.4.1.27). Catalysed by glycine cleavage system P protein (glycine dehydrogenase): 113789946; dihydrolipoyl dehydrogenase: 113797935; glycine cleavage system T protein (aminomethyltransferase): 113797404; glycine cleavage system H protein: ppl (113790410).

## Reaction sequence 3
1. L-Serine + L-Homocysteine => L-Cystathionine. L-Serine + L-Homocysteine <=> L-Cystathionine + H2O (R01290, EC 4.2.1.22). Catalysed by cystathionine beta-synthase: Cbs (113798792).
2. L-Cystathionine <=> L-Cysteine. L-Cystathionine + H2O <=> L-Cysteine + Ammonia + 2-Oxobutanoate (R01001, EC 4.4.1.1). Catalysed by cystathionine gamma-lyase: Cth (113792039).

## Further reactions
Glycine <=> L-Serine. 5,10-Methylenetetrahydrofolate + Glycine + H2O <=> Tetrahydrofolate + L-Serine (R00945, EC 2.1.2.1). Catalysed by glycine hydroxymethyltransferase: 113788303, Shmt (113796412).
L-Serine => Pyruvate. L-Serine <=> Pyruvate + Ammonia (R00220, EC 4.3.1.17, 4.3.1.19). Catalysed by L-serine/L-threonine ammonia-lyase: 113790729.
Betaine aldehyde => Betaine. Betaine aldehyde + NAD+ + H2O <=> Betaine + NADH + 2 H+ (R02565, EC 1.2.1.8). Catalysed by aldehyde dehydrogenase family 7 member A1: Aldh7A1 (113798509).
Betaine aldehyde => Betaine. Betaine aldehyde + NADP+ + H2O <=> Betaine + NADPH + 2 H+ (R02566, EC 1.2.1.8). Catalysed by aldehyde dehydrogenase family 7 member A1: Aldh7A1.
Glycine => Glyoxylate. Glycine + H2O + Oxygen <=> Glyoxylate + Ammonia + Hydrogen peroxide (R00366, EC 1.4.3.3). Catalysed by D-amino-acid oxidase: Daao2 (113798812).
Glycine <=> L-2-Amino-3-oxobutanoic acid. Acetyl-CoA + Glycine <=> CoA + L-2-Amino-3-oxobutanoic acid (R00371, EC 2.3.1.29). Catalysed by glycine C-acetyltransferase: Gcat (113790971).
Aminoacetone => Methylglyoxal. Aminoacetone + H2O + Oxygen <=> Methylglyoxal + Ammonia + Hydrogen peroxide (R02529, EC 1.4.3.4). Catalysed by monoamine oxidase: 113788975, 113788976.
Glycine <=> Glyoxylate. Glycine + 2-Oxoglutarate <=> Glyoxylate + L-Glutamate (R00372, EC 2.6.1.44). Catalysed by alanine-glyoxylate transaminase / serine-glyoxylate transaminase / serine-pyruvate transaminase: Agxt (113797964).
Glycine => 5-Aminolevulinate. Succinyl-CoA + Glycine <=> 5-Aminolevulinate + CoA + CO2 (R00830, EC 2.3.1.37). Catalysed by 5-aminolevulinate synthase: Alas (113795740).
L-Threonine => 2-Oxobutanoate. L-Threonine <=> 2-Oxobutanoate + Ammonia (R00996, EC 4.3.1.19). Catalysed by L-serine/L-threonine ammonia-lyase: 113790729.
L-Threonine => L-2-Amino-3-oxobutanoic acid. L-Threonine + NAD+ <=> L-2-Amino-3-oxobutanoic acid + NADH + H+ (R01465, EC 1.1.1.103). Catalysed by threonine 3-dehydrogenase: Tdh (113793229).
L-Serine <=> Hydroxypyruvate. L-Serine + Pyruvate <=> Hydroxypyruvate + L-Alanine (R00585, EC 2.6.1.51). Catalysed by alanine-glyoxylate transaminase / serine-glyoxylate transaminase / serine-pyruvate transaminase: Agxt.
L-Serine <=> Glycine. L-Serine + Glyoxylate <=> Hydroxypyruvate + Glycine (R00588, EC 2.6.1.45). Catalysed by alanine-glyoxylate transaminase / serine-glyoxylate transaminase / serine-pyruvate transaminase: Agxt.
L-Serine => L-Cysteine. L-Serine + Hydrogen sulfide <=> L-Cysteine + H2O (R00891, EC 4.2.1.22). Catalysed by cystathionine beta-synthase: Cbs.
D-Glycerate <=> Hydroxypyruvate. D-Glycerate + NAD+ <=> Hydroxypyruvate + NADH + H+ (R01388, EC 1.1.1.81). Catalysed by glyoxylate/hydroxypyruvate reductase: 113789079.
D-Glycerate <=> Hydroxypyruvate. D-Glycerate + NADP+ <=> Hydroxypyruvate + NADPH + H+ (R01392, EC 1.1.1.79, 1.1.1.81). Catalysed by glyoxylate/hydroxypyruvate reductase: 113789079.
D-Glycerate => 2-Phospho-D-glycerate. D-Glycerate + ATP <=> 2-Phospho-D-glycerate + ADP (R08572, EC 2.7.1.165). Catalysed by glycerate 2-kinase: 113793144.
2-Phospho-D-glycerate <=> 3-Phospho-D-glycerate (R01518, EC 5.4.2.11, 5.4.2.12). Catalysed by 2,3-bisphosphoglycerate-dependent phosphoglycerate mutase: 113794532; 2,3-bisphosphoglycerate-independent phosphoglycerate mutase: 113798840.

## Compounds on the reference map, across all species
CO2; Ammonia; Pyruvate; Glycine; Glyoxylate; L-Aspartate; L-Serine; L-Tryptophan; L-Cysteine; Tetrahydrofolate; 2-Oxobutanoate; Choline; 5,10-Methylenetetrahydrofolate; Hydroxypyruvate; L-Threonine; 3-Phospho-D-glycerate; Sarcosine; D-Glycerate; L-Homoserine; Creatine; 5-Aminolevulinate; L-Aspartate 4-semialdehyde; Methylglyoxal; Betaine aldehyde; Guanidinoacetate; 2-Phospho-D-glycerate; Betaine; D-Serine; 1,3-Diaminopropane; O-Phospho-L-serine; N,N-Dimethylglycine; O-Phospho-L-homoserine; [Protein]-S8-aminomethyldihydrolipoyllysine; Aminoacetone; Lipoylprotein; L-Cystathionine; Phosphatidylserine; Dihydrolipoylprotein; 4-Phospho-L-aspartate; (R)-1-Aminopropan-2-ol; 3-Phosphonooxypyruvate; L-2,4-Diaminobutanoate; L-2-Amino-3-oxobutanoic acid; L-Allothreonine; Ectoine; N(gamma)-Acetyldiaminobutyrate; 5-Hydroxyectoine; N(alpha)-Acetyl-L-2,4-diaminobutyrate

This pathway is Glycine, serine and threonine metabolism - Dermatophagoides pteronyssinus (European house dust mite).
KEGG pathway dpte00260
Class: Metabolism > Amino acid metabolism

Serine is derived from 3-phospho-D-glycerate, an intermediate of glycolysis, and glycine is derived from serine. Threonine is an essential amino acid, which animals cannot synthesize. In bacteria and plants, threonine is derived from aspartate.

## Modules complete in this genome
Serine biosynthesis, glycerate-3P => serine (M00020)
Cysteine biosynthesis, homocysteine + serine => cysteine (M00338)
Glycine cleavage system (M00621)

## Related pathways
Glycolysis / Gluconeogenesis; Citrate cycle (TCA cycle); Purine metabolism; Alanine, aspartate and glutamate metabolism; Cysteine and methionine metabolism; Valine, leucine and isoleucine biosynthesis; Arginine and proline metabolism; D-Amino acid metabolism; Glycerophospholipid metabolism; Sphingolipid metabolism; Pyruvate metabolism; Glyoxylate and dicarboxylate metabolism; Propanoate metabolism; Porphyrin metabolism; Sulfur metabolism
